Organism: Ottowia beijingensis. Proteins placed by automatic annotation (unreviewed entries).

Member: 7-cyano-7-deazaguanine synthase (EC 6.3.4.20). Genes: queC (H0I39_05200, A0A853IW13)
  7-carboxy-7-carbaguanine + NH4(+) + 2 ATP = 7-cyano-7-carbaguanine + 2 AMP + 2 diphosphate + 2 H(+) [RHEA:27982]

Pathway: 7-cyano-7-deazaguanine biosynthesis (purine metabolism) in Ottowia beijingensis.
